Translation factors in Caulobacter vibrioides CB15

Genome GCF_000006905.1 (Alphaproteobacteria); 11 of 21 orthologous groups present.

- TufA, Translation elongation factor EF-Tu, a GTPase (COG0050): CC_RS06505 (WP_010919120.1, 396 aa)
- Pth, Peptidyl-tRNA hydrolase (COG0193; EC 3.1.1.29): CC_RS02520 (WP_010918372.1, 205 aa)
  an N-acyl-L-alpha-aminoacyl-tRNA + H2O = an N-acyl-L-amino acid + a tRNA + H(+)
- PrfA, Protein chain release factor RF1 (COG0216): CC_RS04465 (WP_024265638.1, 356 aa)
- Efp, Translation elongation factor P (EF-P)/translation initiation factor 5A (eIF-5A) (COG0231): CC_RS03750 (WP_010918607.1, 188 aa)
- Tsf, Translation elongation factor EF-Ts (COG0264): CC_RS10010 (WP_010919788.1, 312 aa)
- InfC, Translation initiation factor IF-3 (COG0290): CC_RS05505 (WP_010918933.1, 173 aa)
- InfA, Translation initiation factor IF-1 (COG0361): CC_RS12235 (WP_004617696.1, 72 aa)
- FusA, Translation elongation factor EF-G, a GTPase (COG0480): CC_RS16695 (WP_010921035.1, 692 aa)
- InfB, Translation initiation factor IF-2, a GTPase (COG0532): CC_RS00215 (WP_024265492.1, 1009 aa)
- PrfB, Protein chain release factor PrfB (COG1186): CC_RS06365 (WP_010919096.1, 143 aa), CC_RS09765 (WP_096033367.1, 374 aa)
- PrfC, Peptide chain release factor RF-3 (COG4108): CC_RS05625 (WP_010918954.1, 534 aa)
Not found in this genome: SUI1 (COG0023), SUI2 (COG1093), GCD2 (COG1184), eRF1 (COG1503), GCD7 (COG1601), TIF6 (COG1976), EFB1 (COG2092), SelB (COG3276), TEF1 (COG5256), GCD11 (COG5257)
